Sulfoquinovose metabolism - Aquidulcibacter paucihalophilus
KEGG pathway apah00566
Organism: Aquidulcibacter paucihalophilus (Prokaryotes > Bacteria > Alphaproteobacteria > Aquidulcibacter)
The steps and any description are KEGG's general ones. This genome's genes are matched to them by orthology.

[Reactions]
  UDP-glucose => UDP-6-sulfoquinovose. UDP-glucose + Sulfite <=> UDP-6-sulfoquinovose + H2O (R05775, EC 3.13.1.1). Catalysed by UDP-sulfoquinovose synthase: KB221_02600.
  (2R)-3-Sulfolactate <=> 3-Sulfopyruvate. (2R)-3-Sulfolactate + NAD+ <=> 3-Sulfopyruvate + NADH + H+ (R07136, EC 1.1.1.37). Catalysed by malate dehydrogenase: mdh (KB221_00700).
